UDP-alpha-D-xylose biosynthesis in Pontibacter burrus

Class: Nucleotide-sugar biosynthesis. Proteins placed by automatic annotation (unreviewed entries).

Other members. Genes: GXP69_11180 (A0A6B3LNA8)
